Organism: Anopheles stephensi. Proteins placed by automatic annotation (unreviewed entries).

Sub-pathway: pyridoxal 5'-phosphate from pyridoxal
Step 1 of 1: pyridoxal kinase (EC 2.7.1.35). Genes: ASTEI02774 (A0A182Y2T8)
  pyridoxal + ATP = pyridoxal 5'-phosphate + ADP + H(+) [RHEA:10224]
  pyridoxamine + ATP = pyridoxamine 5'-phosphate + ADP + H(+) [RHEA:25104]
  pyridoxine + ATP = pyridoxine 5'-phosphate + ADP + H(+) [RHEA:25108]

Not placed at a step:
Other members. Genes: ASTEI03421 (A0A182Y4N5)

Pathway: pyridoxal 5'-phosphate salvage (cofactor metabolism) in Anopheles stephensi.
